Organism: Flavobacterium psychrophilum JIP02/86. Proteins placed by automatic annotation (unreviewed entries).

Sub-pathway: carbamoyl phosphate from bicarbonate
Step 1 of 1: carbamoyl-phosphate synthase (glutamine-hydrolyzing) (EC 6.3.5.5). Genes: carA (FP1311, A6GZ71)
  hydrogencarbonate + L-glutamine + 2 ATP + H2O = carbamoyl phosphate + L-glutamate + 2 ADP + phosphate + 2 H(+) [RHEA:18633]
  L-glutamine + H2O = L-glutamate + NH4(+) [RHEA:15889]

Pathway: L-arginine biosynthesis (amino-acid biosynthesis) in Flavobacterium psychrophilum JIP02/86.
